TRNA-queuosine biosynthesis in Stenotrophomonas daejeonensis

Class: tRNA modification. Proteins placed by automatic annotation (unreviewed entries).

Member: preQ1 synthase (EC 1.7.1.13). Genes: queF (ABB34_11620, A0A0R0E1M3)
  7-aminomethyl-7-carbaguanine + 2 NADP(+) = 7-cyano-7-carbaguanine + 2 NADPH + 3 H(+) [RHEA:13409]
Member: tRNA-guanosine(34) preQ1 transglycosylase (EC 2.4.2.29). Genes: tgt (ABB34_10895, A0A0R0DP76)
  7-aminomethyl-7-carbaguanine + guanosine(34) in tRNA = 7-aminomethyl-7-carbaguanosine(34) in tRNA + guanine [RHEA:24104]
Member: S-adenosylmethionine:tRNA ribosyltransferase-isomerase (EC 2.4.99.17). Genes: queA (ABB34_10900, A0A0R0E283)
  7-aminomethyl-7-carbaguanosine(34) in tRNA + S-adenosyl-L-methionine = epoxyqueuosine(34) in tRNA + adenine + L-methionine + 2 H(+) [RHEA:32155]
